Organism: Halalkalibacter hemicellulosilyticusJCM 9152. Proteins placed by automatic annotation (unreviewed entries).

Sub-pathway: iminoaspartate from L-aspartate (oxidase route)
Step 1 of 1: L-aspartate oxidase (EC 1.4.3.16). Genes: JCM9152_1806 (W4QEB1)
  L-aspartate + O2 = iminosuccinate + H2O2 [RHEA:25876]

Sub-pathway: quinolinate from iminoaspartate
Step 1 of 1: quinolinate synthase (EC 2.5.1.72). Genes: nadA (JCM9152_1808, W4QEQ3)
  iminosuccinate + dihydroxyacetone phosphate = quinolinate + phosphate + 2 H2O + H(+) [RHEA:25888]

Sub-pathway: nicotinate D-ribonucleotide from quinolinate
Step 1 of 1: nicotinate-nucleotide diphosphorylase (carboxylating) (EC 2.4.2.19). Genes: JCM9152_1807 (W4QEC5)
  nicotinate beta-D-ribonucleotide + CO2 + diphosphate = quinolinate + 5-phospho-alpha-D-ribose 1-diphosphate + 2 H(+) [RHEA:12733]

Sub-pathway: deamido-NAD(+) from nicotinate D-ribonucleotide
Step 1 of 1: nicotinate-nucleotide adenylyltransferase (EC 2.7.7.18). Genes: nadD (JCM9152_3153, W4QHS1)
  nicotinate beta-D-ribonucleotide + ATP + H(+) = deamido-NAD(+) + diphosphate [RHEA:22860]

Sub-pathway: NAD(+) from deamido-NAD(+) (ammonia route)
Step 1 of 1: NAD(+) synthase (EC 6.3.1.5). Genes: nadE (JCM9152_2330, W4QFL9)
  deamido-NAD(+) + NH4(+) + ATP = AMP + diphosphate + NAD(+) + H(+) [RHEA:21188]

Pathway: NAD(+) biosynthesis (cofactor biosynthesis) in Halalkalibacter hemicellulosilyticusJCM 9152.
